Aminoacyl-tRNA synthetases in Halococcus dombrowskii H4

Genome GCF_022870485.1 (Euryarchaeota); 21 of 26 orthologous groups present.

- AlaS, Alanyl-tRNA synthetase (COG0013; EC 6.1.1.7): MUK72_RS02095 (WP_244703361.1, 926 aa)
  tRNA(Ala) + L-alanine + ATP = L-alanyl-tRNA(Ala) + AMP + diphosphate
- AsnS, Aspartyl/asparaginyl-tRNA synthetase (COG0017; EC 6.1.1.22): MUK72_RS05210 (WP_244704550.1, 433 aa)
  tRNA(Asn) + L-asparagine + ATP = L-asparaginyl-tRNA(Asn) + AMP + diphosphate + H(+)
- ArgS, Arginyl-tRNA synthetase (COG0018; EC 6.1.1.19): MUK72_RS00770 (WP_244702729.1, 582 aa)
  tRNA(Arg) + L-arginine + ATP = L-arginyl-tRNA(Arg) + AMP + diphosphate
- CysS, Cysteinyl-tRNA synthetase (COG0215; EC 6.1.1.16): MUK72_RS12820 (WP_244701548.1, 495 aa)
  tRNA(Cys) + L-cysteine + ATP = L-cysteinyl-tRNA(Cys) + AMP + diphosphate
- GatA, Asp-tRNAAsn/Glu-tRNAGln amidotransferase A subunit or related amidase (COG0154; EC 6.3.5.7): MUK72_RS06855 (WP_244705101.1, 484 aa), MUK72_RS13370 (WP_244701921.1, 421 aa)
  L-glutamyl-tRNA(Gln) + L-glutamine + ATP + H2O = L-glutaminyl-tRNA(Gln) + L-glutamate + ADP + phosphate + H(+)
- GatB, Asp-tRNAAsn/Glu-tRNAGln amidotransferase B subunit (COG0064): MUK72_RS05190 (WP_244704542.1, 497 aa)
- GatC, Asp-tRNAAsn/Glu-tRNAGln amidotransferase C subunit (COG0721): MUK72_RS13365 (WP_244701918.1, 92 aa)
- GRS1, Glycyl-tRNA synthetase (COG0423; EC 6.1.1.14): MUK72_RS02440 (WP_244703523.1, 581 aa)
  tRNA(Gly) + glycine + ATP = glycyl-tRNA(Gly) + AMP + diphosphate
- HisS, Histidyl-tRNA synthetase (COG0124; EC 6.1.1.21): MUK72_RS01235 (WP_244702992.1, 428 aa)
  tRNA(His) + L-histidine + ATP = L-histidyl-tRNA(His) + AMP + diphosphate + H(+)
- IleS, Isoleucyl-tRNA synthetase (COG0060; EC 6.1.1.5): MUK72_RS02785 (WP_244703696.1, 1062 aa)
  tRNA(Ile) + L-isoleucine + ATP = L-isoleucyl-tRNA(Ile) + AMP + diphosphate
- LeuS, Leucyl-tRNA synthetase (COG0495; EC 6.1.1.4): MUK72_RS02930 (WP_244703762.1, 881 aa)
  tRNA(Leu) + L-leucine + ATP = L-leucyl-tRNA(Leu) + AMP + diphosphate
- LysS, Lysyl-tRNA synthetase (class I) (COG1384; EC 6.1.1.6): MUK72_RS00590 (WP_244705359.1, 557 aa)
  tRNA(Lys) + L-lysine + ATP = L-lysyl-tRNA(Lys) + AMP + diphosphate
- MetG, Methionyl-tRNA synthetase (COG0143; EC 6.1.1.10): MUK72_RS05135 (WP_244704523.1, 686 aa)
  tRNA(Met) + L-methionine + ATP = L-methionyl-tRNA(Met) + AMP + diphosphate
- PheS, Phenylalanyl-tRNA synthetase alpha subunit (COG0016; EC 6.1.1.20): MUK72_RS01155 (WP_244702951.1, 524 aa)
  tRNA(Phe) + L-phenylalanine + ATP = L-phenylalanyl-tRNA(Phe) + AMP + diphosphate + H(+)
- PheT, Phenylalanyl-tRNA synthetase beta subunit (COG0072; EC 6.1.1.20): MUK72_RS01150 (WP_244702947.1, 570 aa)
  tRNA(Phe) + L-phenylalanine + ATP = L-phenylalanyl-tRNA(Phe) + AMP + diphosphate + H(+)
- ProS, Prolyl-tRNA synthetase (COG0442; EC 6.1.1.15): MUK72_RS07655 (WP_244698330.1, 485 aa)
  tRNA(Pro) + L-proline + ATP = L-prolyl-tRNA(Pro) + AMP + diphosphate
- SerS, Seryl-tRNA synthetase (COG0172; EC 6.1.1.11): MUK72_RS03420 (WP_244703967.1, 459 aa)
  (1) tRNA(Ser) + L-serine + ATP = L-seryl-tRNA(Ser) + AMP + diphosphate + H(+). (2) tRNA(Sec) + L-serine + ATP = L-seryl-tRNA(Sec) + AMP + diphosphate + H(+)
- TrpS, Tryptophanyl-tRNA synthetase (COG0180; EC 6.1.1.2): MUK72_RS01170 (WP_244702960.1, 588 aa)
  tRNA(Trp) + L-tryptophan + ATP = L-tryptophyl-tRNA(Trp) + AMP + diphosphate + H(+)
- TyrS, Tyrosyl-tRNA synthetase (COG0162; EC 6.1.1.1): MUK72_RS12195 (WP_244701178.1, 341 aa)
  tRNA(Tyr) + L-tyrosine + ATP = L-tyrosyl-tRNA(Tyr) + AMP + diphosphate + H(+)
- ThrS, Threonyl-tRNA synthetase (COG0441; EC 6.1.1.3): MUK72_RS13080 (WP_244701665.1, 640 aa)
  tRNA(Thr) + L-threonine + ATP = L-threonyl-tRNA(Thr) + AMP + diphosphate + H(+)
- ValS, Valyl-tRNA synthetase (COG0525; EC 6.1.1.9): MUK72_RS08670 (WP_244698989.1, 873 aa)
  tRNA(Val) + L-valine + ATP = L-valyl-tRNA(Val) + AMP + diphosphate
Not found in this genome: AspS (COG0173), GlyS (COG0751), GlyQ (COG0752), LysU (COG1190), SepRS (COG2024)
